Organism: Nocardia macrotermitis. Proteins placed by automatic annotation (unreviewed entries).

Sub-pathway: L-histidine from 5-phospho-alpha-D-ribose 1-diphosphate
Step 1 of 9: ATP phosphoribosyltransferase (EC 2.4.2.17). Genes: hisG (NRB20_03400, A0A7K0CUW1)
  1-(5-phospho-beta-D-ribosyl)-ATP + diphosphate = 5-phospho-alpha-D-ribose 1-diphosphate + ATP [RHEA:18473]
Step 2 of 9: phosphoribosyl-ATP diphosphatase (EC 3.6.1.31). Genes: hisE (NRB20_03410, A0A7K0CV09)
  1-(5-phospho-beta-D-ribosyl)-ATP + H2O = 1-(5-phospho-beta-D-ribosyl)-5'-AMP + diphosphate + H(+) [RHEA:22828]
Step 3 of 9: phosphoribosyl-AMP cyclohydrolase (EC 3.5.4.19); phosphoribosyl-ATP diphosphatase (EC 3.6.1.31). Genes: hisI (NRB20_43100, A0A7K0D640)
  1-(5-phospho-beta-D-ribosyl)-5'-AMP + H2O = 1-(5-phospho-beta-D-ribosyl)-5-[(5-phospho-beta-D-ribosylamino)methylideneamino]imidazole-4-carboxamide [RHEA:20049]
  1-(5-phospho-beta-D-ribosyl)-ATP + H2O = 1-(5-phospho-beta-D-ribosyl)-5'-AMP + diphosphate + H(+) [RHEA:22828]
Step 4 of 9: 1-(5-phosphoribosyl)-5-[(5-phosphoribosylamino)methylideneamino]imidazole-4-carboxamide isomerase (EC 5.3.1.16). Genes: priA_2 (NRB20_43130, A0A7K0D625)
  1-(5-phospho-beta-D-ribosyl)-5-[(5-phospho-beta-D-ribosylamino)methylideneamino]imidazole-4-carboxamide = 5-[(5-phospho-1-deoxy-D-ribulos-1-ylimino)methylamino]-1-(5-phospho-beta-D-ribosyl)imidazole-4-carboxamide [RHEA:15469]
Step 5 of 9: imidazole glycerol-phosphate synthase (EC 4.3.2.10). Genes: hisF (NRB20_43110, A0A7K0D6L8)
  5-[(5-phospho-1-deoxy-D-ribulos-1-ylimino)methylamino]-1-(5-phospho-beta-D-ribosyl)imidazole-4-carboxamide + L-glutamine = D-erythro-1-(imidazol-4-yl)glycerol 3-phosphate + 5-amino-1-(5-phospho-beta-D-ribosyl)imidazole-4-carboxamide + L-glutamate + H(+) [RHEA:24793]
Step 5 of 9: imidazole glycerol-phosphate synthase (EC 4.3.2.10); glutaminase (EC 3.5.1.2). Genes: hisH (NRB20_43150, A0A7K0D621)
  5-[(5-phospho-1-deoxy-D-ribulos-1-ylimino)methylamino]-1-(5-phospho-beta-D-ribosyl)imidazole-4-carboxamide + L-glutamine = D-erythro-1-(imidazol-4-yl)glycerol 3-phosphate + 5-amino-1-(5-phospho-beta-D-ribosyl)imidazole-4-carboxamide + L-glutamate + H(+) [RHEA:24793]
  L-glutamine + H2O = L-glutamate + NH4(+) [RHEA:15889]
Step 6 of 9: imidazoleglycerol-phosphate dehydratase (EC 4.2.1.19). Genes: hisB (NRB20_43160, A0A7K0D624)
  D-erythro-1-(imidazol-4-yl)glycerol 3-phosphate = 3-(imidazol-4-yl)-2-oxopropyl phosphate + H2O [RHEA:11040]
Step 7 of 9: histidinol-phosphate transaminase (EC 2.6.1.9). Genes: hisC (NRB20_43170, A0A7K0D655)
  L-histidinol phosphate + 2-oxoglutarate = 3-(imidazol-4-yl)-2-oxopropyl phosphate + L-glutamate [RHEA:23744]
Step 8 of 9: histidinol-phosphatase (EC 3.1.3.15). Genes: hisN (NRB20_59400, A0A7K0DAR6)
  L-histidinol phosphate + H2O = L-histidinol + phosphate [RHEA:14465]
Step 9 of 9: histidinol dehydrogenase (EC 1.1.1.23). Genes: hisD (NRB20_43180, A0A7K0D652)
  L-histidinol + 2 NAD(+) + H2O = L-histidine + 2 NADH + 3 H(+) [RHEA:20641]

Pathway: L-histidine biosynthesis (amino-acid biosynthesis) in Nocardia macrotermitis.
